Organism: Ilyomonas limi. Proteins placed by automatic annotation (unreviewed entries).

Sub-pathway: (S)-malate from fumarate
Step 1 of 1: fumarate hydratase (EC 4.2.1.2). Genes: fumC (FC093_15890, A0A4U3KYM0)
  (S)-malate = fumarate + H2O [RHEA:12460]

Sub-pathway: oxaloacetate from (S)-malate (quinone route)
Step 1 of 1: malate dehydrogenase (quinone) (EC 1.1.5.4). Genes: mqo (FC093_18180, A0A4U3KWG4)
  (S)-malate + a quinone = a quinol + oxaloacetate [RHEA:46012]

Sub-pathway: isocitrate from oxaloacetate
Step 1 of 2: citrate synthase (unknown stereospecificity) (EC 2.3.3.16); citrate (Si)-synthase (EC 2.3.3.1); 2-methylcitrate synthase (EC 2.3.3.5). Genes: prpC (FC093_12905, A0A4U3L2C2)
  oxaloacetate + acetyl-CoA + H2O = citrate + CoA + H(+) [RHEA:16845]
  propanoyl-CoA + oxaloacetate + H2O = (2S,3S)-2-methylcitrate + CoA + H(+) [RHEA:23780]
Step 2 of 2: aconitate hydratase (EC 4.2.1.3). Genes: acnA (FC093_21040, A0A4U3KU05), FC093_15700 (A0A4U3KYT0)
  citrate = D-threo-isocitrate [RHEA:10336]

Sub-pathway: succinate from succinyl-CoA (ligase route)
Step 1 of 1: succinate--CoA ligase (ADP-forming) (EC 6.2.1.5); succinate--CoA ligase (GDP-forming) (EC 6.2.1.4). Genes: sucD (FC093_09740, A0A4U3L1T8), sucC (FC093_15595, A0A4V5UW06)
  succinate + ATP + CoA = succinyl-CoA + ADP + phosphate [RHEA:17661]
  GTP + succinate + CoA = succinyl-CoA + GDP + phosphate [RHEA:22120]

Not placed at a step:
Other members. Genes: FC093_00690 (A0A4U3L8D1)

Pathway: tricarboxylic acid cycle (carbohydrate metabolism) in Ilyomonas limi.
